Protein lipoylation via endogenous pathway in Meinhardsimonia xiamenensis

Class: Protein modification. Proteins placed by automatic annotation (unreviewed entries).

Sub-pathway: protein N(6)-(lipoyl)lysine from octanoyl-[acyl-carrier-protein]
Step 1 of 2: lipoyl(octanoyl) transferase (EC 2.3.1.181). Genes: lipB (SAMN05216257_103343, A0A1G9D4G9)
  octanoyl-[ACP] + L-lysyl-[protein] = N(6)-octanoyl-L-lysyl-[protein] + holo-[ACP] + H(+) [RHEA:17665]
Step 2 of 2: lipoyl synthase (EC 2.8.1.8). Genes: lipA (SAMN05216257_102489, A0A1G9BBP4)
  [[Fe-S] cluster scaffold protein carrying a second [4Fe-4S](2+) cluster] + N(6)-octanoyl-L-lysyl-[protein] + 2 oxidized [2Fe-2S]-[ferredoxin] + 2 S-adenosyl-L-methionine + 4 H(+) = [[Fe-S] cluster scaffold protein] + N(6)-[(R)-dihydrolipoyl]-L-lysyl-[protein] + 4 Fe(3+) + 2 hydrogen sulfide + 2 5'-deoxyadenosine + 2 L-methionine + 2 reduced [2Fe-2S]-[ferredoxin] [RHEA:16585]
